Path2Models BMID000000142276: Streptomycin biosynthesis
Organism: Dictyostelium purpureum
3 reactions and 3 genes.
The model assigns no subsystems; reactions are grouped by the KEGG pathway of their KEGG reaction, so a group may be only a fragment of its pathway. Arrows are two-way because the pipeline did not curate directions.

- beta-D-glucose 6-phosphate(2-) <-> 1D-myo-inositol 3-phosphate(2-) in the intracellular. 1D-myo-inositol-3-phosphate lyase (isomerizing) (EC 5.5.1.4), encoded by DICPUDRAFT_49721.
- H(+) + beta-D-glucose 6-phosphate(2-) + ADP <-> ATP + D-glucopyranose in the intracellular. ATP:D-glucose 6-phosphotransferase (EC 2.7.1.1, 2.7.1.2), encoded by DICPUDRAFT_47001.
- beta-D-glucose 6-phosphate(2-) <-> alpha-D-glucose 1-phosphate(2-) in the intracellular. alpha-D-Glucose 1-phosphate 1,6-phosphomutase (EC 5.4.2.2, 5.4.2.5), encoded by DICPUDRAFT_95458.